# Protein homeostasis > ubiquitin-proteasome system

Organism: Musa acuminata
Source: MapMan bin assignment (PLAZA 5.0)

Protein homeostasis > ubiquitin-proteasome system > N-degron pathways (52):
Ma06_g31620, Ma08_g34840, Ma06_g21280, Ma05_g06070, Ma04_g23070, Ma11_g02490, Ma08_g20690, Ma09_g19230, Ma04_g20430, Ma04_g36770, Ma02_g21450, Ma08_g02960, Ma08_g10380, Ma08_g18770, Ma00_g00210, Ma09_g10130, Ma01_g20000, Ma05_g13140, Ma07_g13250, Ma07_g01860, Ma09_g19040, Ma07_g11130, Ma08_g02030, Ma11_g05830, Ma02_g10270,
Ma08_g07390, Ma09_g31080, Ma03_g16770, Ma08_g12250, Ma11_g09000, Ma08_g27950, Ma10_g21060, Ma03_g06500, Ma08_g26950, Ma06_g37770, Ma08_g04130, Ma02_g11890, Ma04_g31710, Ma10_g31280, Ma03_g24070, Ma08_g06870, Ma03_g12820, Ma04_g33280, Ma06_g16780, Ma06_g03840, Ma11_g04830, Ma08_g33460, Ma10_g23070, Ma04_g04070, Ma09_g03620,
Ma09_g08060, Ma05_g04810

Protein homeostasis > ubiquitin-proteasome system > ubiquitin-fold protein conjugation (742):
Ma07_g01170, Ma11_g22310, Ma05_g23570, Ma05_g15740, Ma06_g21710, Ma08_g08730, Ma10_g15870, Ma10_g25330, Ma06_g06440, Ma10_g24780, Ma03_g05060, Ma09_g09440, Ma01_g16630, Ma08_g00210, Ma09_g30000, Ma05_g13810, Ma11_g21610, Ma05_g11290, Ma04_g07400, Ma05_g20380, Ma07_g20480, Ma06_g07380, Ma08_g29420, Ma02_g19870, Ma02_g23760,
Ma07_g26110, Ma04_g20950, Ma10_g03160, Ma09_g04990, Ma05_g23160, Ma01_g22900, Ma09_g14290, Ma03_g18590, Ma01_g13140, Ma11_g22150, Ma06_g23340, Ma06_g26770, Ma02_g19140, Ma05_g00700, Ma11_g07190, Ma08_g10120, Ma08_g08420, Ma05_g23790, Ma04_g33530, Ma09_g24260, Ma02_g02370, Ma07_g09690, Ma03_g03260, Ma11_g03100, Ma04_g08170,
Ma08_g30160, Ma08_g01250, Ma10_g29630, Ma03_g31510, Ma02_g01340, Ma08_g07160, Ma07_g10490, Ma06_g25170, Ma05_g13900, Ma08_g30910, Ma04_g24820, Ma05_g22420, Ma08_g04650, Ma06_g15660, Ma02_g13670, Ma03_g04750, Ma09_g29480, Ma04_g11580, Ma04_g29380, Ma06_g17530, Ma04_g27600, Ma10_g03370, Ma04_g11110, Ma02_g11890, Ma07_g12630,
Ma02_g10520, Ma05_g20140, Ma03_g08230, Ma08_g10110, Ma11_g07110, Ma04_g05660, Ma09_g30210, Ma07_g23090, Ma08_g00590, Ma07_g19780, Ma03_g17190, Ma04_g17500, Ma03_g31370, Ma09_g11000, Ma02_g05600, Ma05_g18690, Ma07_g03810, Ma08_g17050, Ma10_g18760, Ma03_g04050, Ma10_g06840, Ma06_g10060, Ma08_g18080, Ma06_g10700, Ma04_g10350,
Ma04_g29670, Ma01_g23500, Ma05_g29610, Ma07_g23620, Ma06_g29950, Ma07_g12020, Ma09_g06270, Ma02_g07200, Ma03_g24990, Ma09_g13720, Ma01_g18900, Ma11_g01990, Ma01_g20990, Ma03_g16810, Ma10_g21910, Ma01_g07220, Ma10_g28790, Ma10_g03840, Ma06_g36170, Ma04_g24240, Ma01_g06750, Ma07_g24580, Ma10_g10650, Ma11_g05170, Ma03_g18780,
Ma05_g08140, Ma07_g19970, Ma01_g17850, Ma01_g07070, Ma06_g19380, Ma09_g10910, Ma06_g00180, Ma08_g00830, Ma05_g23820, Ma09_g30040, Ma11_g13420, Ma09_g25940, Ma06_g02500, Ma05_g17000, Ma03_g06110, Ma04_g39170, Ma10_g21530, Ma09_g06070, Ma08_g17110, Ma04_g32280, Ma06_g02850, Ma08_g18620, Ma07_g26090, Ma10_g23070, Ma10_g28620,
Ma03_g27970, Ma02_g13280, Ma04_g01960, Ma09_g05700, Ma03_g27820, Ma05_g07680, Ma07_g24540, Ma11_g02890, Ma05_g22540, Ma04_g07250, Ma05_g28310, Ma11_g01690, Ma07_g11800, Ma07_g10440, Ma02_g00730, Ma08_g05600, Ma04_g01440, Ma09_g15010, Ma10_g29380, Ma04_g14760, Ma09_g14440, Ma04_g27620, Ma04_g04100, Ma02_g18630, Ma09_g00220,
Ma11_g00440, Ma07_g00680, Ma03_g06490, Ma05_g06920, Ma06_g04580, Ma03_g19530, Ma08_g22530, Ma09_g04320, Ma03_g20520, Ma06_g23120, Ma06_g07930, Ma03_g27860, Ma11_g20690, Ma06_g04150, Ma02_g24150, Ma10_g22570, Ma04_g26380, Ma05_g02060, Ma03_g21580, Ma05_g10790, Ma08_g14230, Ma01_g09570, Ma01_g01100, Ma02_g16510, Ma07_g09270,
Ma04_g04340, Ma09_g16460, Ma06_g32170, Ma04_g24030, Ma04_g02540, Ma02_g20960, Ma08_g10380, Ma11_g09840, Ma04_g14260, Ma05_g11490, Ma04_g12920, Ma07_g21680, Ma05_g00490, Ma04_g02080, Ma10_g13450, Ma10_g17940, Ma05_g08070, Ma03_g21220, Ma06_g32130, Ma05_g08030, Ma04_g20430, Ma04_g35060, Ma05_g04810, Ma07_g25270, Ma07_g04790,
Ma10_g11610, Ma11_g05750, Ma11_g08790, Ma07_g21490, Ma02_g25050, Ma11_g07470, Ma08_g21480, Ma10_g19210, Ma06_g08880, Ma03_g32100, Ma04_g28760, Ma03_g05450, Ma06_g33680, Ma03_g05740, Ma09_g12440, Ma08_g24220, Ma11_g09520, Ma04_g27270, Ma06_g00320, Ma04_g12270, Ma10_g08310, Ma03_g01740, Ma11_g16970, Ma04_g36770, Ma08_g03970,
Ma03_g12990, Ma01_g01690, Ma05_g04120, Ma11_g06890, Ma05_g17560, Ma07_g04310, Ma05_g02280, Ma06_g19710, Ma07_g19280, Ma02_g11470, Ma05_g22000, Ma04_g15620, Ma01_g10640, Ma11_g10110, Ma11_g05870, Ma10_g31230, Ma09_g23040, Ma01_g03700, Ma03_g15680, Ma05_g31030, Ma02_g17320, Ma08_g04860, Ma10_g11170, Ma06_g12780, Ma09_g06400,
Ma06_g11770, Ma10_g13380, Ma09_g17500, Ma04_g12850, Ma09_g29610, Ma02_g19090, Ma05_g06790, Ma06_g33380, Ma06_g13680, Ma04_g05150, Ma07_g19070, Ma10_g25950, Ma09_g12190, Ma07_g09170, Ma07_g06410, Ma01_g06800, Ma05_g14080, Ma06_g17090, Ma10_g22230, Ma09_g26980, Ma08_g18060, Ma07_g14970, Ma03_g24900, Ma09_g07350, Ma01_g18790,
Ma06_g32700, Ma08_g07000, Ma09_g30310, Ma01_g00830, Ma05_g27500, Ma10_g07690, Ma11_g01070, Ma01_g18190, Ma01_g15330, Ma11_g05810, Ma08_g16770, Ma07_g03530, Ma04_g08480, Ma04_g03080, Ma04_g27420, Ma06_g02440, Ma06_g04290, Ma02_g06100, Ma02_g07420, Ma04_g18720, Ma05_g08180, Ma08_g33190, Ma11_g21230, Ma08_g14080, Ma09_g26900,
Ma01_g05660, Ma06_g35150, Ma04_g10190, Ma05_g13950, Ma10_g15550, Ma05_g08670, Ma09_g15880, Ma11_g04830, Ma11_g03170, Ma10_g10470, Ma05_g25330, Ma10_g04580, Ma07_g14460, Ma11_g19530, Ma06_g31010, Ma09_g01660, Ma11_g16090, Ma01_g07280, Ma05_g02460, Ma11_g07580, Ma08_g28550, Ma08_g14200, Ma10_g20390, Ma08_g04350, Ma08_g19870,
Ma09_g21960, Ma05_g14530, Ma07_g06630, Ma04_g37980, Ma06_g23260, Ma09_g08400, Ma05_g07420, Ma11_g20080, Ma02_g20380, Ma03_g11680, Ma08_g13730, Ma08_g28530, Ma03_g10330, Ma07_g18390, Ma04_g09290, Ma07_g07420, Ma03_g13370, Ma03_g01810, Ma04_g05050, Ma03_g29450, Ma05_g01610, Ma08_g21000, Ma08_g17200, Ma06_g30310, Ma02_g18710,
Ma07_g15920, Ma01_g19440, Ma07_g07100, Ma02_g23010, Ma08_g01400, Ma02_g24650, Ma11_g19500, Ma06_g12290, Ma01_g08230, Ma11_g05580, Ma03_g06270, Ma09_g26280, Ma07_g11580, Ma06_g20260, Ma09_g22160, Ma01_g04940, Ma08_g04850, Ma03_g05030, Ma06_g33740, Ma02_g14180, Ma07_g20240, Ma11_g08310, Ma06_g34730, Ma05_g10990, Ma07_g20950,
Ma03_g04580, Ma03_g29560, Ma07_g21440, Ma06_g01580, Ma10_g26380, Ma04_g23470, Ma07_g16650, Ma10_g11910, Ma02_g04170, Ma08_g02590, Ma08_g09690, Ma06_g19330, Ma01_g17670, Ma05_g16120, Ma10_g03770, Ma08_g11650, Ma07_g19660, Ma01_g01730, Ma03_g32590, Ma04_g11190, Ma04_g38080, Ma05_g20390, Ma08_g30920, Ma02_g15100, Ma04_g19700,
Ma06_g27460, Ma03_g11010, Ma03_g04740, Ma00_g04660, Ma06_g30220, Ma07_g13860, Ma05_g13140, Ma06_g08330, Ma03_g01930, Ma03_g30580, Ma09_g24540, Ma11_g16610, Ma06_g21910, Ma01_g06890, Ma11_g10310, Ma06_g19950, Ma08_g11290, Ma05_g00900, Ma05_g22940, Ma02_g21970, Ma05_g31920, Ma06_g19500, Ma08_g00230, Ma06_g29740, Ma10_g13760,
Ma08_g34260, Ma05_g26670, Ma08_g18980, Ma02_g10700, Ma09_g02000, Ma03_g14940, Ma03_g01070, Ma07_g00840, Ma10_g27680, Ma08_g24280, Ma09_g09340, Ma04_g03630, Ma01_g04890, Ma04_g13010, Ma05_g07260, Ma08_g11070, Ma10_g29410, Ma11_g17410, Ma06_g07350, Ma09_g23070, Ma10_g23090, Ma04_g22410, Ma03_g18740, Ma05_g29430, Ma05_g04940,
Ma09_g08480, Ma08_g04800, Ma10_g29270, Ma05_g26420, Ma10_g02280, Ma04_g34680, Ma06_g26040, Ma10_g22700, Ma10_g08710, Ma05_g06990, Ma03_g20940, Ma04_g04220, Ma06_g05420, Ma04_g17700, Ma01_g03230, Ma10_g12920, Ma06_g08180, Ma06_g13590, Ma02_g02740, Ma11_g15230, Ma04_g26080, Ma03_g15920, Ma06_g03610, Ma04_g32270, Ma02_g14480,
Ma10_g02620, Ma07_g01280, Ma02_g02090, Ma11_g09050, Ma10_g15580, Ma03_g19200, Ma09_g13910, Ma10_g04960, Ma07_g21670, Ma11_g22180, Ma07_g23780, Ma03_g19220, Ma06_g04350, Ma04_g33280, Ma09_g10400, Ma06_g31510, Ma08_g31680, Ma03_g00200, Ma00_g01260, Ma00_g03010, Ma06_g28570, Ma04_g00150, Ma04_g19590, Ma01_g01340, Ma09_g27890,
Ma03_g01170, Ma08_g10310, Ma07_g19390, Ma01_g08710, Ma01_g22540, Ma02_g15830, Ma10_g22720, Ma09_g05220, Ma07_g19450, Ma04_g06280, Ma05_g19000, Ma03_g16640, Ma02_g03460, Ma09_g20380, Ma07_g02400, Ma05_g21750, Ma07_g28840, Ma04_g06120, Ma05_g00920, Ma06_g00900, Ma04_g11660, Ma06_g01300, Ma08_g17370, Ma05_g23560, Ma05_g14610,
Ma09_g02800, Ma02_g05870, Ma05_g25160, Ma01_g09760, Ma06_g11130, Ma09_g28790, Ma05_g14490, Ma03_g18020, Ma08_g21030, Ma08_g06470, Ma10_g08490, Ma03_g10160, Ma06_g24290, Ma03_g08600, Ma05_g03520, Ma07_g27770, Ma03_g14550, Ma04_g04880, Ma01_g18440, Ma09_g28520, Ma05_g12520, Ma05_g06740, Ma06_g14070, Ma10_g12850, Ma00_g02150,
Ma07_g15550, Ma03_g32970, Ma08_g19770, Ma07_g00320, Ma08_g14180, Ma06_g26510, Ma00_g02970, Ma10_g30240, Ma11_g18360, Ma06_g33640, Ma06_g13820, Ma09_g13610, Ma00_g03370, Ma04_g34850, Ma01_g00860, Ma05_g27770, Ma08_g18040, Ma01_g01490, Ma08_g18340, Ma10_g23440, Ma03_g06620, Ma05_g30470, Ma01_g14800, Ma10_g14810, Ma02_g09280,
Ma06_g28420, Ma07_g10480, Ma08_g30650, Ma05_g16250, Ma09_g30770, Ma09_g29820, Ma11_g09530, Ma01_g18560, Ma07_g02890, Ma11_g00480, Ma08_g22580, Ma07_g19770, Ma06_g17560, Ma05_g19510, Ma11_g09700, Ma10_g17000, Ma04_g03430, Ma07_g27820, Ma05_g16140, Ma08_g16850, Ma04_g10900, Ma11_g20060, Ma06_g17680, Ma03_g27940, Ma04_g35220,
Ma11_g10150, Ma11_g07460, Ma05_g10910, Ma07_g26810, Ma06_g36130, Ma03_g05730, Ma02_g15000, Ma05_g07540, Ma04_g13930, Ma11_g21960, Ma08_g21570, Ma04_g17830, Ma05_g01770, Ma10_g06820, Ma04_g28440, Ma02_g05740, Ma01_g08320, Ma04_g37590, Ma04_g00170, Ma10_g07660, Ma04_g37600, Ma11_g15950, Ma06_g31910, Ma09_g24610, Ma09_g14010,
Ma02_g00060, Ma05_g19690, Ma05_g24830, Ma10_g02350, Ma06_g38150, Ma04_g37020, Ma05_g06840, Ma06_g28630, Ma03_g07040, Ma06_g38440, Ma06_g23960, Ma08_g06160, Ma09_g26810, Ma04_g29570, Ma08_g21040, Ma05_g23180, Ma09_g12430, Ma10_g10990, Ma06_g31860, Ma04_g38580, Ma08_g30880, Ma03_g26970, Ma10_g17160, Ma07_g27830, Ma05_g04450,
Ma09_g05180, Ma08_g32860, Ma07_g07880, Ma06_g28740, Ma06_g13890, Ma04_g05180, Ma06_g22990, Ma08_g14240, Ma09_g28120, Ma10_g13850, Ma09_g21080, Ma06_g08870, Ma06_g38020, Ma01_g21220, Ma11_g08800, Ma09_g13320, Ma04_g13530, Ma05_g01520, Ma10_g07270, Ma02_g16330, Ma06_g10420, Ma03_g21190, Ma09_g12320, Ma04_g29460, Ma10_g26170,
Ma03_g05930, Ma03_g08950, Ma01_g08600, Ma07_g01950, Ma10_g31280, Ma10_g14760, Ma07_g28040, Ma01_g21510, Ma01_g03220, Ma08_g01210, Ma10_g05330, Ma03_g13440, Ma06_g10170, Ma02_g15280, Ma01_g07250, Ma04_g20170, Ma02_g19250, Ma09_g29440, Ma02_g11140, Ma05_g07430, Ma10_g17060, Ma09_g20070, Ma09_g07650, Ma07_g03310, Ma04_g24570,
Ma03_g21210, Ma03_g27610, Ma04_g14680, Ma08_g02600, Ma10_g27160, Ma06_g25040, Ma03_g14160, Ma09_g12350, Ma02_g20430, Ma07_g15540, Ma09_g22740, Ma04_g23410, Ma11_g00420, Ma10_g07910, Ma11_g13780, Ma01_g00230, Ma03_g09010

Protein homeostasis > ubiquitin-proteasome system > ubiquitin-fold protein deconjugation (82):
Ma11_g13720, Ma09_g10020, Ma10_g14710, Ma04_g30930, Ma07_g20410, Ma04_g34960, Ma10_g01960, Ma03_g04520, Ma05_g00660, Ma07_g25730, Ma05_g18060, Ma02_g02060, Ma11_g24080, Ma10_g30360, Ma03_g24800, Ma04_g28400, Ma00_g04620, Ma06_g24970, Ma03_g14140, Ma06_g10100, Ma06_g22290, Ma11_g21330, Ma11_g15940, Ma07_g05410, Ma01_g05000,
Ma08_g06950, Ma05_g17490, Ma09_g19500, Ma06_g04850, Ma11_g14190, Ma05_g12670, Ma02_g22290, Ma03_g15950, Ma04_g29250, Ma05_g25370, Ma08_g31620, Ma08_g28930, Ma02_g02450, Ma02_g22410, Ma03_g25250, Ma08_g06790, Ma07_g17450, Ma03_g00010, Ma07_g05190, Ma09_g01530, Ma01_g18150, Ma11_g14110, Ma03_g29590, Ma04_g28220, Ma02_g13950,
Ma05_g24040, Ma08_g16200, Ma07_g20560, Ma04_g33060, Ma01_g00910, Ma10_g30150, Ma08_g06490, Ma10_g19120, Ma04_g01930, Ma10_g15820, Ma00_g01020, Ma11_g03120, Ma08_g13020, Ma08_g11670, Ma05_g03910, Ma08_g09580, Ma05_g26230, Ma06_g16520, Ma06_g03670, Ma06_g01500, Ma03_g17610, Ma03_g18600, Ma11_g07560, Ma09_g18980, Ma09_g08450,
Ma10_g28830, Ma03_g18340, Ma06_g08400, Ma05_g02630, Ma03_g03370, Ma02_g21960, Ma02_g06160

Protein homeostasis > ubiquitin-proteasome system > membrane-associated protein degradation (56):
Ma01_g01180, Ma01_g03430, Ma01_g08450, Ma01_g11560, Ma01_g19050, Ma02_g02060, Ma02_g04370, Ma03_g00450, Ma03_g07330, Ma03_g14110, Ma03_g26730, Ma03_g29470, Ma04_g03640, Ma04_g12800, Ma04_g22550, Ma04_g23760, Ma04_g27120, Ma04_g33370, Ma04_g39700, Ma05_g01800, Ma05_g05610, Ma05_g08030, Ma05_g08070, Ma05_g10300, Ma05_g10850,
Ma05_g15420, Ma05_g24040, Ma05_g26900, Ma06_g11110, Ma06_g12540, Ma06_g12670, Ma06_g16410, Ma06_g32830, Ma06_g36170, Ma07_g04170, Ma07_g04640, Ma07_g05080, Ma07_g05230, Ma07_g11920, Ma07_g19770, Ma08_g27460, Ma08_g32360, Ma09_g07400, Ma09_g09970, Ma09_g15000, Ma09_g18990, Ma09_g21370, Ma09_g21700, Ma09_g22900, Ma09_g24030,
Ma09_g24860, Ma10_g11900, Ma10_g18050, Ma11_g12230, Ma11_g14110, Ma11_g22310

Protein homeostasis > ubiquitin-proteasome system > 26S proteasome (70):
Ma04_g10040, Ma04_g32110, Ma06_g13120, Ma06_g10590, Ma06_g01020, Ma05_g21350, Ma10_g16670, Ma02_g18700, Ma06_g35890, Ma09_g12830, Ma06_g13560, Ma08_g19050, Ma05_g03430, Ma07_g23430, Ma00_g02730, Ma07_g03870, Ma07_g06840, Ma04_g00260, Ma04_g05900, Ma09_g12790, Ma08_g20460, Ma04_g01900, Ma09_g30070, Ma10_g20550, Ma09_g07530,
Ma11_g15130, Ma08_g14170, Ma05_g04280, Ma09_g26060, Ma07_g15710, Ma08_g18610, Ma11_g15970, Ma07_g22810, Ma02_g13190, Ma05_g21730, Ma01_g14610, Ma10_g18660, Ma05_g26450, Ma04_g03830, Ma07_g09760, Ma04_g30150, Ma06_g12320, Ma02_g05410, Ma09_g03540, Ma08_g20580, Ma07_g17870, Ma11_g21480, Ma01_g01230, Ma11_g11810, Ma01_g15170,
Ma03_g04440, Ma10_g09620, Ma08_g13280, Ma11_g13750, Ma08_g24710, Ma05_g19960, Ma05_g21050, Ma11_g01010, Ma11_g08760, Ma10_g27070, Ma11_g01040, Ma02_g11560, Ma02_g02810, Ma06_g13750, Ma11_g06870, Ma11_g10870, Ma11_g17140, Ma02_g01620, Ma10_g17540, Ma04_g05910

Identifier: 19.2
Parent bin: Protein homeostasis
Child terms with annotated genes: Protein homeostasis > ubiquitin-proteasome system > N-degron pathways (52); Protein homeostasis > ubiquitin-proteasome system > ubiquitin-fold protein conjugation (742); Protein homeostasis > ubiquitin-proteasome system > ubiquitin-fold protein deconjugation (82); Protein homeostasis > ubiquitin-proteasome system > membrane-associated protein degradation (56); Protein homeostasis > ubiquitin-proteasome system > 26S proteasome (70)
